One subsystem of EMBL GEMs Actinomadura hibisca NBRC 15177, a genome-scale metabolic model of Actinomadura hibisca NBRC 15177: 20 reactions and 4 genes.
The model file names no subsystems; reactions are grouped by the subsystem or pathway that their identifiers have in BiGG, VMH, KEGG or MetaCyc, so a group may be only a fragment of its pathway.

1. 3-methylbutanoic acid transport via diffusion (extracellular to periplasm)
   3-Methylbutanoic acid [extracellular space] ⇌ 3-Methylbutanoic acid [periplasm]
   Genes: WP_083982512.1 or WP_083982516.1

2. 4-hydroxybenzaldehyde transport via diffusion (extracellular to periplasm)
   4-Hydroxybenzaldehyde [extracellular space] ⇌ 4-Hydroxybenzaldehyde [periplasm]
   Genes: WP_083982512.1 or WP_083982516.1

3. 4-Hydroxybenzoate transport (extracellular)
   4-Hydroxybenzoate [extracellular space] ⇌ 4-Hydroxybenzoate [periplasm]
   Genes: WP_083982512.1 or WP_083982516.1

4. Arsenate transporter (extracellular to periplasm)
   Arsenate [extracellular space] ⇌ Arsenate [periplasm]
   Genes: WP_083982512.1 or WP_083982516.1

5. Benzyl alcohol transport via diffusion (extraorganism to periplasm)
   Benzyl alcohol [periplasm] ⇌ Benzyl alcohol [extracellular space]
   Genes: WP_083982512.1 or WP_083982516.1

6. Benzoate transport via diffusion (extracellular to periplasm)
   Benzoate [extracellular space] ⇌ Benzoate [periplasm]
   Genes: WP_083982512.1 or WP_083982516.1

7. CHOLS LPAREN ex RPAREN
   Choline sulfate [extracellular space] ⇌ Choline sulfate [periplasm]
   Genes: WP_067488567.1

8. Deoxyadenosine transport via diffusion (extracellular to periplasm)
   Deoxyadenosine [extracellular space] ⇌ Deoxyadenosine [periplasm]

9. Deoxycytidine transport via diffusion (extracellular to periplasm)
   Deoxycytidine [extracellular space] ⇌ Deoxycytidine [periplasm]

10. Fatty acid (dodecanoate) transport via facilitated irreversible diffusion (extracellular to periplasm)
   Dodecanoate (n-C12:0) [extracellular space] → Dodecanoate (n-C12:0) [periplasm]

11. Guanine transport via diffusion (extracellular to periplasm)
   Guanine [extracellular space] ⇌ Guanine [periplasm]
   Genes: WP_083982512.1 or WP_083982516.1

12. 4-hydroxyphenylacetate transport via diffusion (extracellular to periplasm)
   4-Hydroxyphenylacetate [extracellular space] ⇌ 4-Hydroxyphenylacetate [periplasm]
   Genes: WP_067471433.1

13. Isobutyrate transport via diffusion (extracellular to periplasm)
   Isobutyrate [extracellular space] ⇌ Isobutyrate [periplasm]
   Genes: WP_083982512.1 or WP_083982516.1

14. Inosine transport via diffusion (extracellular to periplasm)
   Inosine [extracellular space] ⇌ Inosine [periplasm]

15. Oxalate:Formate antiporter (extracellular to periplasm)
   Oxalate [extracellular space] ⇌ Oxalate [periplasm]
   Genes: WP_083982512.1 or WP_083982516.1

16. Protoheme transport irreversible out via diffusion (periplasm to extracellular)
   Protoheme [periplasm] → Protoheme [extracellular space]

17. P Xylt1
   P-methyltoluene [extracellular space] ⇌ P-methyltoluene [periplasm]

18. Toluene  outer membrane porin transport
   Toluene [extracellular space] ⇌ Toluene [periplasm]
   Genes: WP_083982512.1 or WP_083982516.1

19. Tetradecanoate transport via facilitated irreversible diffusion (extracellular to periplasm)
   Tetradecanoate (n-C14:0) [extracellular space] → Tetradecanoate (n-C14:0) [periplasm]

20. Uridine transport via diffusion (extracellular to periplasm)
   Uridine [extracellular space] ⇌ Uridine [periplasm]

Subsystem: Transport, Outer Membrane